Organism: Saccharum spontaneum
Source: MapMan bin assignment (PLAZA 5.0)

Genes assigned to this bin (1):
- Sspon.03G0027300-1B

MapMan bin: Phytohormone action > strigolactone > biosynthesis > oxidoreductase (LBO)
Identifier: 11.9.1.5
Parent bin: Phytohormone action > strigolactone > biosynthesis
